CDP-diacylglycerol biosynthesis in Streptococcus oralis subsp. oralis

Class: Phospholipid metabolism. Proteins placed by automatic annotation (unreviewed entries).

Sub-pathway: CDP-diacylglycerol from sn-glycerol 3-phosphate
Step 3 of 3: phosphatidate cytidylyltransferase (EC 2.7.7.41). Genes: B7712_09065 (A0A1X1HST2)
  a 1,2-diacyl-sn-glycero-3-phosphate + CTP + H(+) = a CDP-1,2-diacyl-sn-glycerol + diphosphate [RHEA:16229]
